# Meltf
Organism: Mus musculus (translated from human by orthology)
Identifier: Q9R0R1
Protein name: Melanotransferrin

Regulation collected from pathway and interaction resources:
Fos (Protein c-Fos) induces transcription of Meltf [ExTRI, PAZAR, TRRUST, DoRothEA confidence A; PMID 8836133]
Jun (Transcription factor Jun) induces transcription of Meltf [TRRUST, DoRothEA confidence D; PMID 8836133]
Myc (Myc proto-oncogene protein) induces transcription of Meltf [DoRothEA-A, HTRI, HTRIdb, RegNetwork, TRED, DoRothEA confidence A; PMID 12695333]